Arginine and proline metabolism - Pseudomonas nitroreducens
KEGG pathway pnt00330
Organism: Pseudomonas nitroreducens (Prokaryotes > Bacteria > other Gammaproteobacteria > Pseudomonas)
The steps and any description are KEGG's general ones. This genome's genes are matched to them by orthology.
Class: Metabolism > Amino acid metabolism

Arginine succinyltransferase pathway, arginine => glutamate (module M00879, complete in this genome):
1) L-Arginine => N2-Succinyl-L-arginine. Succinyl-CoA + L-Arginine <=> CoA + N2-Succinyl-L-arginine (R00832, EC 2.3.1.109). Catalysed by arginine N-succinyltransferase: astA (G5B91_23350), aruF (G5B91_23355).
2) N2-Succinyl-L-arginine => N2-Succinyl-L-ornithine. N2-Succinyl-L-arginine + 2 H2O <=> N2-Succinyl-L-ornithine + CO2 + 2 Ammonia (R04189, EC 3.5.3.23). Catalysed by succinylarginine dihydrolase: astB (G5B91_23340).
3) N2-Succinyl-L-ornithine => N-Succinyl-L-glutamate 5-semialdehyde. N2-Succinyl-L-ornithine + 2-Oxoglutarate <=> N-Succinyl-L-glutamate 5-semialdehyde + L-Glutamate (R04217, EC 2.6.1.81). Catalysed by succinylornithine aminotransferase: G5B91_23360.
4) N-Succinyl-L-glutamate 5-semialdehyde => N-Succinyl-L-glutamate. N-Succinyl-L-glutamate 5-semialdehyde + NAD+ + H2O <=> N-Succinyl-L-glutamate + NADH + H+ (R05049, EC 1.2.1.71). Catalysed by succinylglutamic semialdehyde dehydrogenase: astD (G5B91_23345).
5) N-Succinyl-L-glutamate => L-Glutamate. N-Succinyl-L-glutamate + H2O <=> L-Glutamate + Succinate (R00411, EC 3.5.1.96). Catalysed by succinylglutamate desuccinylase: astE (G5B91_23330).

Polyamine biosynthesis, arginine => agmatine => putrescine => spermidine (module M00133, complete in this genome):
1) L-Arginine => Agmatine. L-Arginine <=> Agmatine + CO2 (R00566, EC 4.1.1.19). Catalysed by arginine decarboxylase: G5B91_12630; arginine decarboxylase: speA (G5B91_28930).
2) Agmatine => Putrescine. Agmatine + H2O <=> Putrescine + Urea (R01157, EC 3.5.3.11). Catalysed by agmatinase: speB (G5B91_28960).
3) New starting compound: S-Adenosyl-L-methionine => S-Adenosylmethioninamine. S-Adenosyl-L-methionine + H+ <=> S-Adenosylmethioninamine + CO2 (R00178, EC 4.1.1.50). Catalysed by S-adenosylmethionine decarboxylase: speD (G5B91_03265).
4) S-Adenosylmethioninamine + Putrescine => Spermidine. S-Adenosylmethioninamine + Putrescine <=> 5'-Methylthioadenosine + Spermidine (R01920, EC 2.5.1.16). Catalysed by spermidine synthase: speE (G5B91_11600), speE (G5B91_19350).

Proline biosynthesis, glutamate => proline (module M00015, complete in this genome):
1) L-Glutamate => L-Glutamyl 5-phosphate. ATP + L-Glutamate <=> ADP + L-Glutamyl 5-phosphate (R00239, EC 2.7.2.11). Catalysed by glutamate 5-kinase: G5B91_05125.
2) L-Glutamyl 5-phosphate => L-Glutamate 5-semialdehyde. L-Glutamate 5-semialdehyde + Orthophosphate + NADP+ <=> L-Glutamyl 5-phosphate + NADPH + H+ (R03313, EC 1.2.1.41). Catalysed by glutamate-5-semialdehyde dehydrogenase: G5B91_03910.
3) L-Glutamate 5-semialdehyde <=> (S)-1-Pyrroline-5-carboxylate. L-Glutamate 5-semialdehyde <=> (S)-1-Pyrroline-5-carboxylate + H2O (R03314). Non-enzymatic.
4) (S)-1-Pyrroline-5-carboxylate <=> L-Proline. L-Proline + NADP+ <=> (S)-1-Pyrroline-5-carboxylate + NADPH + H+ (R01251, EC 1.5.1.2). Catalysed by pyrroline-5-carboxylate reductase: G5B91_02350.

Proline degradation, proline => glutamate (module M00970, complete in this genome):
1) L-Proline => (S)-1-Pyrroline-5-carboxylate. L-Proline + Quinone <=> (S)-1-Pyrroline-5-carboxylate + Hydroquinone (R01253, EC 1.5.5.2). Catalysed by RHH-type transcriptional regulator, proline utilization regulon repressor / proline dehydrogenase / delta 1-pyrroline-5-carboxylate dehydrogenase: putA (G5B91_18570).
2) (S)-1-Pyrroline-5-carboxylate <=> L-Glutamate 5-semialdehyde. L-Glutamate 5-semialdehyde <=> (S)-1-Pyrroline-5-carboxylate + H2O (R03314). Non-enzymatic.
3) L-Glutamate 5-semialdehyde => L-Glutamate. L-Glutamate 5-semialdehyde + NADP+ + H2O <=> L-Glutamate + NADPH + H+ (R13148, EC 1.2.1.88). Catalysed by RHH-type transcriptional regulator, proline utilization regulon repressor / proline dehydrogenase / delta 1-pyrroline-5-carboxylate dehydrogenase: putA.

GABA biosynthesis, prokaryotes, putrescine => GABA (module M00136, partly present):
1) Putrescine => gamma-L-Glutamylputrescine. Reaction R07414. No gene is listed for this step.
2) gamma-L-Glutamylputrescine => gamma-Glutamyl-gamma-aminobutyraldehyde. gamma-L-Glutamylputrescine + H2O + Oxygen <=> gamma-Glutamyl-gamma-aminobutyraldehyde + Ammonia + Hydrogen peroxide (R07415, EC 1.4.3.-). Catalysed by gamma-glutamylputrescine oxidase: G5B91_10700, G5B91_18810, G5B91_20245, G5B91_31360.
3) gamma-Glutamyl-gamma-aminobutyraldehyde => 4-(L-gamma-Glutamylamino)butanoate. gamma-Glutamyl-gamma-aminobutyraldehyde + NAD+ + H2O <=> 4-(L-gamma-Glutamylamino)butanoate + NADH + H+ (R07417, EC 1.2.1.99). Catalysed by 4-(gamma-glutamylamino)butanal dehydrogenase: G5B91_31885. Alternatively: gamma-Glutamyl-gamma-aminobutyraldehyde + NADP+ + H2O <=> 4-(L-gamma-Glutamylamino)butanoate + NADPH + H+ (R07418, EC 1.2.1.99). Catalysed by 4-(gamma-glutamylamino)butanal dehydrogenase: G5B91_31885.
4) 4-(L-gamma-Glutamylamino)butanoate => 4-Aminobutanoate. Reaction R07419. No gene is listed for this step.

GABA biosynthesis, eukaryotes, putrescine => GABA (module M00135, partly present):
1) Putrescine => N-Acetylputrescine. Reaction R01156. No gene is listed for this step.
2) N-Acetylputrescine => N4-Acetylaminobutanal. N-Acetylputrescine + H2O + Oxygen <=> N4-Acetylaminobutanal + Ammonia + Hydrogen peroxide (R04025, EC 1.4.3.4). Catalysed by monoamine oxidase: G5B91_02480, G5B91_27770.
3) N4-Acetylaminobutanal => 4-Acetamidobutanoate. N4-Acetylaminobutanal + NAD+ + H2O <=> 4-Acetamidobutanoate + NADH + H+ (R05050, EC 1.2.1.3). Catalysed by aldehyde dehydrogenase (NAD+): G5B91_06735, G5B91_23065, G5B91_27480, G5B91_32195.
4) 4-Acetamidobutanoate => 4-Aminobutanoate. Reaction R01987. No gene is listed for this step.

Further reactions:
(S)-1-Pyrroline-5-carboxylate <=> L-Proline. L-Proline + NAD+ <=> (S)-1-Pyrroline-5-carboxylate + NADH + H+ (R01248, EC 1.5.1.2). Catalysed by pyrroline-5-carboxylate reductase: G5B91_02350.
L-Ornithine => Putrescine. L-Ornithine <=> Putrescine + CO2 (R00670, EC 4.1.1.17). Catalysed by ornithine decarboxylase: G5B91_05550.
4-Guanidinobutanamide => 4-Guanidinobutanoate. 4-Guanidinobutanamide + H2O <=> 4-Guanidinobutanoate + Ammonia (R03180, EC 3.5.1.4). Catalysed by amidase: G5B91_00860, G5B91_01925, G5B91_13160, G5B91_14520.
4-Guanidinobutanoate <=> 4-Aminobutanoate. 4-Guanidinobutanoate + H2O <=> 4-Aminobutanoate + Urea (R01990, EC 3.5.3.7). Catalysed by guanidinobutyrase: speB (G5B91_09725).
L-Arginine => 5-Guanidino-2-oxopentanoate. L-Arginine + Pyruvate <=> 5-Guanidino-2-oxopentanoate + L-Alanine (R08197, EC 2.6.1.84). Catalysed by arginine:pyruvate transaminase: G5B91_32200.
5-Guanidino-2-oxopentanoate => 4-Guanidinobutanal. 5-Guanidino-2-oxopentanoate <=> 4-Guanidinobutanal + CO2 (R03178, EC 4.1.1.75). Catalysed by 5-guanidino-2-oxopentanoate decarboxylase: G5B91_32205.
4-Guanidinobutanal => 4-Guanidinobutanoate. 4-Guanidinobutanal + NAD+ + H2O <=> 4-Guanidinobutanoate + NADH + H+ (R03177, EC 1.2.1.54). Catalysed by 4-guanidinobutyraldehyde dehydrogenase / NAD-dependent aldehyde dehydrogenase: G5B91_19970, G5B91_28330, G5B91_31375.
Agmatine => N-Carbamoylputrescine. Agmatine + H2O <=> N-Carbamoylputrescine + Ammonia (R01416, EC 3.5.3.12). Catalysed by agmatine deiminase: G5B91_15740, G5B91_15755, aguA (G5B91_19280), aguA (G5B91_30980).
N-Carbamoylputrescine => Putrescine. N-Carbamoylputrescine + H2O <=> Putrescine + CO2 + Ammonia (R01152, EC 3.5.1.53). Catalysed by N-carbamoylputrescine amidase: aguB (G5B91_15745).
4-Aminobutyraldehyde => 4-Aminobutanoate. 4-Aminobutyraldehyde + NADP+ + H2O <=> 4-Aminobutanoate + NADPH + H+ (R01986, EC 1.2.1.3). Catalysed by aldehyde dehydrogenase (NAD+): G5B91_06735, G5B91_23065, G5B91_27480, G5B91_32195.
4-Aminobutyraldehyde => 4-Aminobutanoate. 4-Aminobutyraldehyde + NAD+ + H2O <=> 4-Aminobutanoate + NADH + H+ (R02549, EC 1.2.1.19, 1.2.1.3, 1.2.1.-). Catalysed by aldehyde dehydrogenase (NAD+): G5B91_06735, G5B91_23065, G5B91_27480, G5B91_32195; aminobutyraldehyde dehydrogenase: G5B91_08865, G5B91_08890, G5B91_11650; 4-guanidinobutyraldehyde dehydrogenase / NAD-dependent aldehyde dehydrogenase: G5B91_19970, G5B91_28330, G5B91_31375.
Putrescine => 4-Aminobutyraldehyde. Putrescine + Pyruvate <=> 4-Aminobutyraldehyde + L-Alanine (R08714, EC 2.6.1.113). Catalysed by putrescine---pyruvate transaminase: G5B91_30950, G5B91_31880.
Spermidine => 4-Aminobutyraldehyde. Spermidine + Oxygen + H2O <=> 1,3-Diaminopropane + 4-Aminobutyraldehyde + Hydrogen peroxide (R01914, EC 1.5.99.6). Catalysed by spermidine dehydrogenase: G5B91_08860.
Spermidine => 4-Aminobutyraldehyde. Spermidine + Acceptor + H2O <=> 1,3-Diaminopropane + 4-Aminobutyraldehyde + Reduced acceptor (R01915, EC 1.5.99.6). Catalysed by spermidine dehydrogenase: G5B91_08860.
Creatinine <=> Creatine. Creatinine + H2O <=> Creatine (R01884, EC 3.5.2.10). Catalysed by creatinine amidohydrolase: G5B91_18545.
Creatinine => N-Methylhydantoin. Creatinine + H2O <=> N-Methylhydantoin + Ammonia (R02922, EC 3.5.4.21). Catalysed by cytosine/creatinine deaminase: codA (G5B91_15930).
L-Glutamate 5-semialdehyde => L-Glutamate. L-Glutamate 5-semialdehyde + NAD+ + H2O <=> L-Glutamate + NADH + H+ (R00245, EC 1.2.1.88). Catalysed by RHH-type transcriptional regulator, proline utilization regulon repressor / proline dehydrogenase / delta 1-pyrroline-5-carboxylate dehydrogenase: putA.
(S)-1-Pyrroline-5-carboxylate => L-Glutamate. (S)-1-Pyrroline-5-carboxylate + NAD+ + 2 H2O <=> L-Glutamate + NADH + H+ (R00707, EC 1.2.1.88). Catalysed by RHH-type transcriptional regulator, proline utilization regulon repressor / proline dehydrogenase / delta 1-pyrroline-5-carboxylate dehydrogenase: putA.
L-1-Pyrroline-3-hydroxy-5-carboxylate => Hydroxyproline. Hydroxyproline + NAD+ <=> L-1-Pyrroline-3-hydroxy-5-carboxylate + NADH + H+ (R03291, EC 1.5.1.2). Catalysed by pyrroline-5-carboxylate reductase: G5B91_02350.
L-1-Pyrroline-3-hydroxy-5-carboxylate => Hydroxyproline. Hydroxyproline + NADP+ <=> L-1-Pyrroline-3-hydroxy-5-carboxylate + NADPH + H+ (R03293, EC 1.5.1.2). Catalysed by pyrroline-5-carboxylate reductase: G5B91_02350.
L-4-Hydroxyglutamate semialdehyde => L-erythro-4-Hydroxyglutamate. L-erythro-4-Hydroxyglutamate + NADH + H+ <=> L-4-Hydroxyglutamate semialdehyde + NAD+ + H2O (R05051, EC 1.2.1.88). Catalysed by RHH-type transcriptional regulator, proline utilization regulon repressor / proline dehydrogenase / delta 1-pyrroline-5-carboxylate dehydrogenase: putA.
L-erythro-4-Hydroxyglutamate => (4R)-4-Hydroxy-2-oxoglutarate. L-erythro-4-Hydroxyglutamate + 2-Oxoglutarate <=> (4R)-4-Hydroxy-2-oxoglutarate + L-Glutamate (R05052, EC 2.6.1.1). Catalysed by aspartate aminotransferase: G5B91_09810.
L-1-Pyrroline-3-hydroxy-5-carboxylate => L-erythro-4-Hydroxyglutamate. L-1-Pyrroline-3-hydroxy-5-carboxylate + NAD+ + 2 H2O <=> L-erythro-4-Hydroxyglutamate + NADH + H+ (R04444, EC 1.2.1.88). Catalysed by RHH-type transcriptional regulator, proline utilization regulon repressor / proline dehydrogenase / delta 1-pyrroline-5-carboxylate dehydrogenase: putA.
L-1-Pyrroline-3-hydroxy-5-carboxylate => L-erythro-4-Hydroxyglutamate. L-1-Pyrroline-3-hydroxy-5-carboxylate + NADP+ + 2 H2O <=> L-erythro-4-Hydroxyglutamate + NADPH + H+ (R04445, EC 1.2.1.88). Catalysed by RHH-type transcriptional regulator, proline utilization regulon repressor / proline dehydrogenase / delta 1-pyrroline-5-carboxylate dehydrogenase: putA.
L-Ornithine <=> L-Proline. L-Ornithine <=> L-Proline + Ammonia (R00671, EC 4.3.1.12). Catalysed by ornithine cyclodeaminase: G5B91_19195.
Peptide => L-Proline. Peptide + H2O <=> L-Proline + Peptide (R00135, EC 3.4.11.5). Catalysed by proline iminopeptidase: pip (G5B91_30115).
trans-3-Hydroxy-L-proline => 1-Pyrroline-2-carboxylate. trans-3-Hydroxy-L-proline <=> 1-Pyrroline-2-carboxylate + H2O (R04374, EC 4.2.1.77). Catalysed by trans-L-3-hydroxyproline dehydratase: G5B91_04370.
cis-3-Hydroxy-L-proline => 1-Pyrroline-2-carboxylate. cis-3-Hydroxy-L-proline <=> 1-Pyrroline-2-carboxylate + H2O (R11625, EC 4.2.1.171). Catalysed by cis-L-3-hydroxyproline dehydratase: G5B91_04390.

Other genes on the map:
G5B91_05490: aminotransferase class I/II-fold pyridoxal phosphate-dependent enzyme [K02028; EC 7.4.2.1]

Modules complete in this genome:
Polyamine biosynthesis, arginine => agmatine => putrescine => spermidine (M00133)
Proline biosynthesis, glutamate => proline (M00015)
Arginine succinyltransferase pathway, arginine => glutamate (M00879)
Proline degradation, proline => glutamate (M00970)
